Organism: Zea mays CML52
Source: MaizeGDB_E2P2_CML52 E2P2 pathway table (computationally predicted pathway/genome database)

Reaction steps:
1. α-linolenate + dioxygen => 9(S)-HPOTE (EC 1.13.11)
   no enzyme is linked to this step in the database
2. 9(S)-HPOTE => (3Z,6Z)-nonadienal + 9-oxo-nonanoate (EC 4.2.1.M17)
   no enzyme is linked to this step in the database
3. linoleate + dioxygen => (9S)-HPODE (EC 1.13.11.58)
   enzyme: linoleate 9S-lipoxygenase, encoded by Zm00019ab052700, Zm00019ab052710, Zm00019ab065880, Zm00019ab128190, Zm00019ab137280, Zm00019ab137300, Zm00019ab206960
4. (9S)-HPODE => (3Z)-nonenal + 9-oxo-nonanoate (EC 4.2.1.M17)
   no enzyme is linked to this step in the database

Genes (7): Zm00019ab052700, Zm00019ab052710, Zm00019ab065880, Zm00019ab128190, Zm00019ab137280, Zm00019ab137300, Zm00019ab206960

Pathway name: 9-lipoxygenase and 9-hydroperoxide lyase pathway

Identifier: PWY-5408
Synonyms: 9-lipoxygenase and 9-hydroperoxide lyase pathway
Pathway class: Fatty Acid Derivative Biosynthesis
Expected taxonomic range: Viridiplantae
Evidence in the reference record: experimental
References: PMID 16116284, 11828481, 12221977

Summary (from the reference record of this pathway):
Lipoxygenases (LOX) are ubiquitous enzymes in eukaryotes. Depending on the positional specificities, they are further classified as 9-LOX and 13-LOX, converting poly unsaturated fatty acids to 9-hydroperoxides and 13-hydroperoxides, respectively. In plants, most reported LOXs are 13-LOXs, which is important in the biosynthesis of plant hormone jasmonic acid. The hydroperoxide intermediates can be converted to aldehydes and oxoacids by hydroperoxide lyases (HPL). HPLs are divided into two groups, 9-HPL and 13-HPL, depending on their substrate preferences, either being 9-hydroperoxides, or 13-hydroperoxides. The aldehydes produced by 9-HPL are known as defense compounds, as well as special flavors. For example, (2E)-nonenal gives the cardboard flavor of aged beer, and the off-flavor of aged milled rice. 9-HPL activity has only been reported from a few plant species including rice and cucumber.
